Organism: Sphingobacterium psychroaquaticum. Proteins placed by automatic annotation (unreviewed entries).

Member: tRNA (guanine(46)-N(7))-methyltransferase (EC 2.1.1.33). Genes: trmB (SAMN05660862_2982, A0A1X7KIZ7)
  guanosine(46) in tRNA + S-adenosyl-L-methionine = N(7)-methylguanosine(46) in tRNA + S-adenosyl-L-homocysteine [RHEA:42708]

Pathway: N(7)-methylguanine-tRNA biosynthesis (trna modification) in Sphingobacterium psychroaquaticum.
